MapMan bin: Vesicle trafficking > post-Golgi trafficking > target membrane fusion > membrane fusion complexes > Qc-type SNARE components > SYP5-group component
Species: Hordeum vulgare
Database: MapMan bin assignment (PLAZA 5.0)
Identifier: 22.3.5.1.4.1
Parent bin: Vesicle trafficking > post-Golgi trafficking > target membrane fusion > membrane fusion complexes > Qc-type SNARE components

Genes assigned to this bin (3):
- Horvu_MOREX_4H01G505800
- Horvu_MOREX_5H01G099000
- Horvu_MOREX_6H01G066900
